plant sterol biosynthesis II

Organism: Mimulus guttatus
Source: MguttatusCyc enzyme list, placed on PMN pathways by enzyme name (computationally predicted pathway/genome database)

Steps:
[epoxysqualene biosynthesis]
1. 2 (2E,6E)-farnesyl diphosphate + NAD(P)H + H+ <=> squalene + 2 diphosphate + NAD(P)+ (EC 2.5.1.21; RXN-13162)
   enzyme: squalene synthase, encoded by Migut.B00185, Migut.N01273
2. squalene + dioxygen + a reduced [NADPH-hemoprotein reductase] => (3S)-2,3-epoxy-2,3-dihydrosqualene + H2O + an oxidized [NADPH-hemoprotein reductase] (EC 1.14.14.17; SQUALENE-MONOOXYGENASE-RXN)
   enzyme: squalene,NADPH:oxygen oxidoreductase (2,3-epoxidizing), encoded by Migut.C00442, Migut.B00080, Migut.N01115
3. (3S)-2,3-epoxy-2,3-dihydrosqualene => cycloartenol (EC 5.4.99.8; CYCLOARTENOL-SYNTHASE-RXN)
   enzyme: cycloartenol synthase, encoded by Migut.L01919, Migut.L01920, Migut.O00839, Migut.J00843, Migut.D01712
4. cycloartenol + 2 ferrocytochrome b5 + dioxygen + 2 H+ => 4α-hydroxymethyl,4β,14α-dimethyl-9β,19-cyclo-5α-cholest-24-en-3β-ol + 2 ferricytochrome b5 + H2O (EC 1.14.13; RXN-11946)
   no enzyme is linked to this step in the database
5. 4α-hydroxymethyl,4β,14α-dimethyl-9β,19-cyclo-5α-cholest-24-en-3β-ol + 2 ferrocytochrome b5 + dioxygen + 2 H+ => 4α-formyl,4β,14α-dimethyl-9β,19-cyclo-5α-cholest-24-en-3β-ol + 2 ferricytochrome b5 + 2 H2O (EC 1.14.13; RXN-11947)
   no enzyme is linked to this step in the database
6. 4α-formyl,4β,14α-dimethyl-9β,19-cyclo-5α-cholest-24-en-3β-ol + 2 ferrocytochrome b5 + dioxygen + H+ => 4α-carboxy,4β,14α-dimethyl-9β,19-cyclo-5α-cholest-24-en-3β-ol + 2 ferricytochrome b5 + H2O (EC 1.14.13; RXN-11948)
   no enzyme is linked to this step in the database
7. 4α-carboxy,4β,14α-dimethyl-9β,19-cyclo-5α-cholest-24-en-3β-ol + NAD+ => 4α,14α-dimethyl-9β,19-cyclo-5α-cholest-24-en-3-one + NADH + CO2 (EC 1.1.1; RXN-11949)
   no enzyme is linked to this step in the database
8. 2 H+ + 2 NADPH + 4α,14α-dimethyl-9β,19-cyclo-5α-cholest-24-en-3-one => 2 NADP+ + 2 4α,14α-dimethyl-9β,19-cyclo-5α-cholest-24-en-3β-ol (EC 1.1.1; RXN-11950)
   no enzyme is linked to this step in the database
9. 4α,14α-dimethyl-9β,19-cyclo-5α-cholest-24-en-3β-ol => 4α,14α-dimethyl-5α-cholesta-8,24-dien-3β-ol (EC 5.5.1; RXN-11876)
   no enzyme is linked to this step in the database
10. 4α,14α-dimethyl-5α-cholesta-8,24-dien-3β-ol + 3 dioxygen + 3 reduced [NADPH-hemoprotein reductase] => 4α-methyl-5α-cholesta-8,14,24-trien-3β-ol + formate + 4 H2O + 3 oxidized [NADPH-hemoprotein reductase] + H+ (EC 1.14.14.154; RXN-11881)
   no enzyme is linked to this step in the database
11. 4α-methyl-5α-cholesta-8,14,24-trien-3β-ol + NADPH + H+ => 4α-methyl-zymosterol + NADP+ (EC 1.3.1; RXN-11878)
   no enzyme is linked to this step in the database
12. 4α-methyl-zymosterol <=> 4α-methyl-5α-cholesta-7,24-dien-3β-ol (EC 5.3.3.5; RXN-11884)
   no enzyme is linked to this step in the database
13. 4α-methyl-5α-cholesta-7,24-dien-3β-ol + dioxygen + 2 ferrocytochrome b5 + 2 H+ => 4α-hydroxymethyl-5α-cholesta-7,24-dien-3β-ol + 2 ferricytochrome b5 + H2O (EC 1.14.13; RXN-11956)
   no enzyme is linked to this step in the database
14. 4α-hydroxymethyl-5α-cholesta-7,24-dien-3β-ol + dioxygen + 2 ferrocytochrome b5 + 2 H+ => 4α-formyl-5α-cholesta-7,24-dien-3β-ol + 2 ferricytochrome b5 + 2 H2O (EC 1.14.13; RXN-11957)
   no enzyme is linked to this step in the database
15. 4α-formyl-5α-cholesta-7,24-dien-3β-ol + dioxygen + 2 ferrocytochrome b5 + H+ => 4α-carboxy-5α-cholesta-7,24-dien-3β-ol + 2 ferricytochrome b5 + H2O (EC 1.14.13; RXN-11958)
   no enzyme is linked to this step in the database
16. 4α-carboxy-5α-cholesta-7,24-dien-3β-ol + NAD+ => 5α-cholesta-7,24-dien-3-one + NADH + CO2 (EC 1.1.1.eh; RXN-11959)
   no enzyme is linked to this step in the database
17. 2 H+ + 2 NADPH + 5α-cholesta-7,24-dien-3-one => 2 NADP+ + 2 5α-cholesta-7,24-dien-3β-ol (EC 1.1.1; RXN-11961)
   no enzyme is linked to this step in the database
18. 5α-cholesta-7,24-dien-3β-ol + 2 ferrocytochrome b5 + dioxygen + 2 H+ => 7-dehydrodesmosterol + 2 ferricytochrome b5 + 2 H2O (EC 1.14.19.20; RXN-11887)
   no enzyme is linked to this step in the database
19. 7-dehydrodesmosterol + NADPH + H+ => desmosterol + NADP+ (EC 1.3.1.21; RXN66-27)
   no enzyme is linked to this step in the database
20. desmosterol + NADPH + H+ => cholesterol + NADP+ (EC 1.3.1.72; RXN66-28)
   no enzyme is linked to this step in the database

Genes (10): Migut.B00185, Migut.N01273, Migut.C00442, Migut.B00080, Migut.N01115, Migut.L01919, Migut.L01920, Migut.O00839, Migut.J00843, Migut.D01712

Identifier: PWY-6663
Synonyms: cholesterol biosynthesis IV (plants)
Pathway class: Triterpenoid Biosynthesis; Sterol Biosynthesis
Sub-pathways: epoxysqualene biosynthesis
Linked pathways: (2E,6E)-farnesyl diphosphate -> trans, trans-farnesyl diphosphate biosynthesis
Evidence in the reference record: computational

Summary (from the reference record of this pathway):
General Background Sterols are isoprenoid-derived molecules that have essential functions in eukaryotes in general, and in higher plants in particular. In vertebrates cholesterol is by far the major sterol, whereas a mixture of various sterols is present in higher plants: sitosterol (usually predominant), stigmasterol, campesterol, isofucosterol, brassicasterol and cholesterol. Sterols are present in three forms: free sterols (the major form with a free 3β-hydroxyl), steryl esters and steryl glucosides. Free sterols are integral components of the membrane lipid bilayer and thus interact with some molecular species of phosphoglycero(sphingo) lipids. The extent of this interaction plays a functional role in the regulation of membrane fluidity and permeability. Sterols have also been shown to play important roles in embryonic development of vertebrates and the formation of membrane microdomains (rafts), which may constitute signaling centers for multiple pathways [PMID 11278759]. Finally, sterols are precursors of compounds with a high physiological activity such as brassinosteroids, an important class of plant hormones involved in growth and development [PMID 8602526], ecdysteroids in invertebrates [PMID 7791536] and plants, and antheridiol and oogoniols, sexual pheromones of aquatic fungi belonging to the saprolegniale class [PMID 1913877]. In plants: There is evidence that cholesterol is made in small amounts in Arabidopsis [PMID 12215500, 11319028] and pea [PMID 10198111] under normal conditions, though it may be present at higher levels in some members of the Solanaceae family [PMID 15377227, 12692338], such as potato [PMID 12692338]. In Arabidopsis this level rises when upstream enzymatic activities are disrupted [PMID 12215500, 11319028, 15078327, 12100483]. While our knowledge of the major sterol biosynthesis pathway in plants (see plant sterol biosynthesis I) has benefitted greatly from the study of Arabidopsis thaliana and the accumulated intermediates that form when key biosynthetic enzymes are inactivated through mutation, this research has not fully clarified the path of cholesterol biosynthesis in this species. Similar questions remain about the biosynthesis of cholesterol in other plant species. For example, alternative pathways that utilize lanosterol may exist [PMID 19139393]. However, the steps depicted in this pathway involve the same sequence of enzymatic modifications described in plant sterol biosynthesis I and may involve many of the same enzymes.
